# Cellular respiration > oxidative phosphorylation > NADH dehydrogenase complex > non-core modules > beta subcomplex > component NDUFB4

Organism: Fragaria vesca
Source: MapMan bin assignment (PLAZA 5.0)

Genes assigned to this bin (1):
- FvH4_4g06270

Identifier: 2.4.1.4.2.4
Parent bin: Cellular respiration > oxidative phosphorylation > NADH dehydrogenase complex > non-core modules > beta subcomplex
